2583377.4 (emmamglass/ProbioticsAndWomensHealth): Phenylpropanoid biosynthesis
Organism: Saccharibacillus brassicae
4 reactions and 17 genes.
The model file names no subsystems; reactions are grouped by the subsystem or pathway that their identifiers have in BiGG, VMH, KEGG or MetaCyc, so a group may be only a fragment of its pathway.
Identifiers like now:GBF35_11770 are KEGG genes, often of other species, which seem to stand in for this genome's matching genes.

1. Beta-D-Glucosyl-2-Coumarinate Glucohydrolase, EC 3.2.1.21
   beta-D-Glucosyl-2-coumarinate + H2O <=> beta-D-Glucose + 2-Coumarinate  (cytosol)
   Genes: now:GBF35_11770 or saca:FFV09_07225 or saca:FFV09_15375 or saca:FFV09_02190 or saca:FFV09_19170 or pfla:Pflav_048140 or saca:FFV09_04555 or saca:FFV09_17155 or mfol:DXT68_14260 or noa:BKM31_32915 or saca:FFV09_09975 or lpk:LACPI_0678 or saca:FFV09_11560 or saca:FFV09_10965

2. S-Adenosyl-L-Methionine:Caffeoyl-Coa 3-O-Methyltransferase, EC 2.1.1.104
   5-Hydroxyferuloyl-CoA + S-Adenosyl-L-methionine <=> Sinapoyl-CoA + S-Adenosyl-homocysteine + H+  (cytosol)
   Genes: pod:PODO_10155 or npu:Npun_R3683

3. phenylacrylic acid decarboxylase, EC 4.1.1.-
   4-Coumarate + H+ => 4-Vinylphenol + CO2  (cytosol)
   Genes: saca:FFV09_00755

4. rxn02415, EC 4.1.1.-
   Caffeate + H+ => 3,4-Dihydroxystyrene + CO2  (cytosol)
   Genes: saca:FFV09_00755